Pathway: Porphyrin metabolism - Ensifer sp. PDNC004
KEGG pathway enp00860
Organism: Ensifer sp. PDNC004 (Prokaryotes > Bacteria > Alphaproteobacteria > Ensifer)
Derived from the reference map by orthology, which does not show that the pathway is active here.
Class: Metabolism > Metabolism of cofactors and vitamins

Porphyrins are a group of chemical compounds with the backbone ring structure consisting of four linked pyrrole units. Metal complexes of porphyrins, as well as those of corrinoids with the one-carbon shorter ring structure, play important biological roles. They include iron-containing heme, magnesium-containing chlorophyll, nickel-containing coenzyme F430 and cobalt-containing cobamide (such as vitamin B12 coenzyme) as shown in this map.

Cobalamin biosynthesis, aerobic, uroporphyrinogen III => precorrin 2 => cobyrinate a,c-diamide (module M00925, complete in this genome)
1) Uroporphyrinogen III => Precorrin 2. 2 S-Adenosyl-L-methionine + Uroporphyrinogen III <=> 2 S-Adenosyl-L-homocysteine + Precorrin 2 (R03194, EC 2.1.1.107). Catalysed by uroporphyrin-III C-methyltransferase / precorrin-2 dehydrogenase / sirohydrochlorin ferrochelatase: cobA (JVX98_03780), cobA (JVX98_14445); uroporphyrin-III C-methyltransferase: cobA (JVX98_11040).
2) Precorrin 2 => Precorrin 3A. S-Adenosyl-L-methionine + Precorrin 2 <=> S-Adenosyl-L-homocysteine + Precorrin 3A + H+ (R03948, EC 2.1.1.130). Catalysed by precorrin-2/cobalt-factor-2 C20-methyltransferase: JVX98_24480.
3) Precorrin 3A => Precorrin 3B. Precorrin 3A + Oxygen + NADH + H+ <=> Precorrin 3B + NAD+ + H2O (R05217, EC 1.14.13.83). Catalysed by precorrin-3B synthase: cobG (JVX98_24470).
4) Precorrin 3B => Precorrin 4. S-Adenosyl-L-methionine + Precorrin 3B <=> S-Adenosyl-L-homocysteine + Precorrin 4 (R05180, EC 2.1.1.131). Catalysed by precorrin-3B C17-methyltransferase / cobalt-factor III methyltransferase: JVX98_24485.
5) Precorrin 4 => Precorrin 5. S-Adenosyl-L-methionine + Precorrin 4 <=> S-Adenosyl-L-homocysteine + Precorrin 5 (R05181, EC 2.1.1.133). Catalysed by precorrin-4/cobalt-precorrin-4 C11-methyltransferase: cobM (JVX98_24500).
6) Precorrin 5 => Precorrin 6X. Precorrin 6X + Acetate + S-Adenosyl-L-homocysteine <=> Precorrin 5 + S-Adenosyl-L-methionine + H2O (R05219, EC 2.1.1.152). Catalysed by precorrin-6A synthase: cobF (JVX98_24465).
7) Precorrin 6X => Precorrin 6Y. Precorrin 6Y + NADP+ <=> Precorrin 6X + NADPH + H+ (R05150, EC 1.3.1.54). Catalysed by precorrin-6A/cobalt-precorrin-6A reductase: JVX98_24490.
8) Precorrin 6Y => Precorrin 8X. 2 S-Adenosyl-L-methionine + Precorrin 6Y <=> 2 S-Adenosyl-L-homocysteine + Precorrin 8X + CO2 (R05149, EC 2.1.1.132). Catalysed by precorrin-6B C5,15-methyltransferase / cobalt-precorrin-6B C5,C15-methyltransferase: cbiE (JVX98_24495).
9) Precorrin 8X <=> Hydrogenobyrinate (R05177, EC 5.4.99.61). Catalysed by precorrin-8X/cobalt-precorrin-8 methylmutase: JVX98_24475.
10) Hydrogenobyrinate => Hydrogenobyrinate a,c diamide. Hydrogenobyrinate + 2 L-Glutamine + 2 ATP + 2 H2O <=> Hydrogenobyrinate a,c diamide + 2 Orthophosphate + 2 L-Glutamate + 2 ADP (R05224, EC 6.3.5.9). Catalysed by cobyrinic acid a,c-diamide synthase: JVX98_11045.
11) Hydrogenobyrinate a,c diamide => Cob(II)yrinate a,c diamide. Hydrogenobyrinate a,c diamide + Cobalt ion + ATP + H2O <=> Cob(II)yrinate a,c diamide + Orthophosphate + ADP + H+ (R05227, EC 6.6.1.2). Catalysed by cobaltochelatase CobN: cobN (JVX98_10990); cobaltochelatase CobS: cobS (JVX98_25850); cobaltochelatase CobT: cobT (JVX98_25855).

Cobalamin biosynthesis, anaerobic, uroporphyrinogen III => sirohydrochlorin => cobyrinate a,c-diamide (module M00924, partly present)
1) Uroporphyrinogen III => Precorrin 2. Reaction R03194 (cobA), as in step 1 of module M00925.
2) Precorrin 2 => Sirohydrochlorin. Precorrin 2 + NAD+ <=> Sirohydrochlorin + NADH + H+ (R03947, EC 1.3.1.76). Catalysed by uroporphyrin-III C-methyltransferase / precorrin-2 dehydrogenase / sirohydrochlorin ferrochelatase: cobA.
3) Sirohydrochlorin => Cobalt-sirohydrochlorin. Reaction R05807. No gene is listed for this step.
4) Cobalt-sirohydrochlorin => Cobalt-factor III. Cobalt-sirohydrochlorin + S-Adenosyl-L-methionine <=> Cobalt-factor III + S-Adenosyl-L-homocysteine (R05808, EC 2.1.1.151). Catalysed by precorrin-2/cobalt-factor-2 C20-methyltransferase: JVX98_24480.
5) Cobalt-factor III => Cobalt-precorrin 4. S-Adenosyl-L-methionine + Cobalt-factor III + Reduced acceptor <=> S-Adenosyl-L-homocysteine + Cobalt-precorrin 4 + Acceptor (R11580, EC 2.1.1.272). Catalysed by precorrin-3B C17-methyltransferase / cobalt-factor III methyltransferase: JVX98_24485.
6) Cobalt-precorrin 4 => Cobalt-precorrin 5A. Cobalt-precorrin 4 + S-Adenosyl-L-methionine <=> Cobalt-precorrin 5A + S-Adenosyl-L-homocysteine (R05810, EC 2.1.1.271). Catalysed by precorrin-4/cobalt-precorrin-4 C11-methyltransferase: cobM.
7) Cobalt-precorrin 5A => Cobalt-precorrin 5B. Cobalt-precorrin 5A + H2O <=> Cobalt-precorrin 5B + Acetaldehyde (R07772, EC 3.7.1.12). Catalysed by cobalt-precorrin 5A hydrolase: JVX98_11035.
8) Cobalt-precorrin 5B => Cobalt-precorrin 6. Reaction R07773. No gene is listed for this step.
9) Cobalt-precorrin 6 => Cobalt-dihydro-precorrin 6. Cobalt-precorrin 6 + NADH + H+ <=> Cobalt-dihydro-precorrin 6 + NAD+ (R05812, EC 1.3.1.106). Catalysed by precorrin-6A/cobalt-precorrin-6A reductase: JVX98_24490.
10) Cobalt-dihydro-precorrin 6 => Cobalt-precorrin 7. Cobalt-dihydro-precorrin 6 + S-Adenosyl-L-methionine <=> Cobalt-precorrin 7 + S-Adenosyl-L-homocysteine + CO2 (R07774, EC 2.1.1.196). Catalysed by precorrin-6B C5,15-methyltransferase / cobalt-precorrin-6B C5,C15-methyltransferase: cbiE.
11) Cobalt-precorrin 7 => Cobalt-precorrin 8. Cobalt-precorrin 7 + S-Adenosyl-L-methionine <=> Cobalt-precorrin 8 + S-Adenosyl-L-homocysteine (R07775, EC 2.1.1.289). Catalysed by precorrin-6B C5,15-methyltransferase / cobalt-precorrin-6B C5,C15-methyltransferase: cbiE.
12) Cobalt-precorrin 8 <=> Cobyrinate (R05814, EC 5.4.99.60). Catalysed by precorrin-8X/cobalt-precorrin-8 methylmutase: JVX98_24475.
13) Cobyrinate => Cob(II)yrinate a,c diamide. Cobyrinate + 2 L-Glutamine + 2 ATP + 2 H2O <=> Cob(II)yrinate a,c diamide + 2 L-Glutamate + 2 ADP + 2 Orthophosphate (R05815, EC 6.3.5.11). Catalysed by cobyrinic acid a,c-diamide synthase: JVX98_11045.

Heme biosynthesis, plants and bacteria, glutamate => heme (module M00121, partly present)
1) L-Glutamate => L-Glutamyl-tRNA(Glu). tRNA(Glu) + L-Glutamate + ATP <=> L-Glutamyl-tRNA(Glu) + Diphosphate + AMP (R05578, EC 6.1.1.17). Catalysed by glutamyl-tRNA synthetase: JVX98_24575.
2) L-Glutamyl-tRNA(Glu) => (S)-4-Amino-5-oxopentanoate. Reaction R04109. No gene is listed for this step.
3) (S)-4-Amino-5-oxopentanoate => 5-Aminolevulinate. Reaction R02272. No gene is listed for this step.
4) 5-Aminolevulinate => Porphobilinogen. 2 5-Aminolevulinate <=> Porphobilinogen + 2 H2O (R00036, EC 4.2.1.24). Catalysed by porphobilinogen synthase: hemB (JVX98_15910).
5) Porphobilinogen => Hydroxymethylbilane. 4 Porphobilinogen + H2O <=> Hydroxymethylbilane + 4 Ammonia (R00084, EC 2.5.1.61). Catalysed by hydroxymethylbilane synthase: hemC (JVX98_23675).
6) Hydroxymethylbilane => Uroporphyrinogen III. Hydroxymethylbilane <=> Uroporphyrinogen III + H2O (R03165, EC 4.2.1.75). Catalysed by uroporphyrinogen-III synthase: JVX98_23670.
7) Uroporphyrinogen III => Coproporphyrinogen III. Uroporphyrinogen III <=> Coproporphyrinogen III + 4 CO2 (R03197, EC 4.1.1.37). Catalysed by uroporphyrinogen decarboxylase: JVX98_22530.
8) Coproporphyrinogen III => Protoporphyrinogen IX. Coproporphyrinogen III + Oxygen <=> Protoporphyrinogen IX + 2 CO2 + 2 H2O (R03220, EC 1.3.3.3). Catalysed by coproporphyrinogen III oxidase: hemF (JVX98_11860). Alternatively: Coproporphyrinogen III + 2 S-Adenosyl-L-methionine <=> Protoporphyrinogen IX + 2 CO2 + 2 L-Methionine + 2 5'-Deoxyadenosine (R06895, EC 1.3.98.3). Catalysed by oxygen-independent coproporphyrinogen III oxidase: hemN (JVX98_00385), hemN (JVX98_11070).
9) Protoporphyrinogen IX => Protoporphyrin. Protoporphyrinogen IX + 3 Acceptor <=> Protoporphyrin + 3 Reduced acceptor (R12605, EC 1.3.99.-). Catalysed by protoporphyrinogen IX oxidase: hemJ (JVX98_22535).
10) Protoporphyrin => Heme. Protoporphyrin + Fe2+ <=> Heme + 2 H+ (R00310, EC 4.98.1.1). Catalysed by protoporphyrin/coproporphyrin ferrochelatase: JVX98_25130, JVX98_31905.

Cobalamin biosynthesis, cobyrinate a,c-diamide => cobalamin (module M00122, partly present)
1) Cob(II)yrinate a,c diamide => Adenosyl cobyrinate a,c diamide. 2 ATP + 2 Cob(II)yrinate a,c diamide + [Reduced NADPH---hemoprotein reductase] <=> 2 Triphosphate + 2 Adenosyl cobyrinate a,c diamide + [Oxidized NADPH---hemoprotein reductase] (R12184, EC 2.5.1.17). Catalysed by cob(I)alamin adenosyltransferase: JVX98_26005; cob(I)alamin adenosyltransferase: cobO (JVX98_10995).
2) Adenosyl cobyrinate a,c diamide => Adenosyl cobyrinate hexaamide. Adenosyl cobyrinate a,c diamide + 4 L-Glutamine + 4 ATP + 4 H2O <=> Adenosyl cobyrinate hexaamide + 4 L-Glutamate + 4 Orthophosphate + 4 ADP (R05225, EC 6.3.5.10). Catalysed by adenosylcobyric acid synthase: JVX98_10960.
3) Adenosyl cobyrinate hexaamide => Adenosyl cobinamide. ATP + Adenosyl cobyrinate hexaamide + (R)-1-Aminopropan-2-ol <=> ADP + Orthophosphate + Adenosyl cobinamide (R07302, EC 6.3.1.10). Catalysed by cobalamin biosynthesis protein CobC: JVX98_11050; adenosylcobinamide-phosphate synthase: JVX98_11055.
4) Adenosyl cobinamide => Adenosyl cobinamide phosphate. Adenosyl cobinamide + ATP <=> Adenosyl cobinamide phosphate + ADP (R05221, EC 2.7.1.156). Catalysed by adenosylcobinamide kinase / adenosylcobinamide-phosphate guanylyltransferase: cobU (JVX98_10980). Alternatively: Adenosyl cobinamide + GTP <=> Adenosyl cobinamide phosphate + GDP (R06558, EC 2.7.1.156). Catalysed by adenosylcobinamide kinase / adenosylcobinamide-phosphate guanylyltransferase: cobU.
* Alternative to steps 3-4: Adenosyl cobyrinate hexaamide => Adenosyl cobinamide phosphate. Adenosyl cobyrinate hexaamide + D-1-Aminopropan-2-ol O-phosphate + ATP <=> Adenosyl cobinamide phosphate + ADP + Orthophosphate (R06529, EC 6.3.1.10). Catalysed by cobalamin biosynthesis protein CobC: JVX98_11050; adenosylcobinamide-phosphate synthase: JVX98_11055.
5) Adenosyl cobinamide phosphate => Adenosine-GDP-cobinamide. Adenosyl cobinamide phosphate + GTP <=> Adenosine-GDP-cobinamide + Diphosphate (R05222, EC 2.7.7.62). Catalysed by adenosylcobinamide kinase / adenosylcobinamide-phosphate guanylyltransferase: cobU.
6) New starting compound: Dimethylbenzimidazole => N1-(5-Phospho-alpha-D-ribosyl)-5,6-dimethylbenzimidazole. Nicotinate D-ribonucleotide + Dimethylbenzimidazole <=> Nicotinate + N1-(5-Phospho-alpha-D-ribosyl)-5,6-dimethylbenzimidazole + H+ (R04148, EC 2.4.2.21). Catalysed by nicotinate-nucleotide--dimethylbenzimidazole phosphoribosyltransferase: cobT (JVX98_11530).
7) N1-(5-Phospho-alpha-D-ribosyl)-5,6-dimethylbenzimidazole => alpha-Ribazole. Reaction R04594. No gene is listed for this step.
8) Adenosine-GDP-cobinamide + alpha-Ribazole => Cobamide coenzyme. Cobamide coenzyme + GMP <=> Adenosine-GDP-cobinamide + alpha-Ribazole (R05223, EC 2.7.8.26). Catalysed by adenosylcobinamide-GDP ribazoletransferase: JVX98_11525.

Further reactions
* Coproporphyrin III => Fe-coproporphyrin III. Fe-coproporphyrin III + 2 H+ <=> Coproporphyrin III + Fe2+ (R11329, EC 4.99.1.9). Catalysed by protoporphyrin/coproporphyrin ferrochelatase: JVX98_25130, JVX98_31905.
* Glycine => 5-Aminolevulinate. Succinyl-CoA + Glycine <=> 5-Aminolevulinate + CoA + CO2 (R00830, EC 2.3.1.37). Catalysed by 5-aminolevulinate synthase: hemA (JVX98_24095).
* Sirohydrochlorin => Siroheme. Siroheme + 2 H+ <=> Fe2+ + Sirohydrochlorin (R02864, EC 4.99.1.4). Catalysed by uroporphyrin-III C-methyltransferase / precorrin-2 dehydrogenase / sirohydrochlorin ferrochelatase: cobA.
* Cob(II)yrinate a,c diamide => Cob(I)yrinate a,c diamide. 2 Cob(II)yrinate a,c diamide + Reduced FMN <=> 2 Cob(I)yrinate a,c diamide + FMN + 2 H+ (R05218, EC 1.16.8.-). Catalysed by cob(II)yrinic acid a,c-diamide reductase: JVX98_12200.
* Cob(I)yrinate a,c diamide => Adenosyl cobyrinate a,c diamide. Cob(I)yrinate a,c diamide + ATP <=> Adenosyl cobyrinate a,c diamide + Triphosphate (R05220, EC 2.5.1.17). Catalysed by cob(I)alamin adenosyltransferase: JVX98_26005; cob(I)alamin adenosyltransferase: cobO.
* Uroporphyrinogen I => Coproporphyrinogen I. Uroporphyrinogen I <=> Coproporphyrinogen I + 4 CO2 (R04972, EC 4.1.1.37). Catalysed by uroporphyrinogen decarboxylase: JVX98_22530.
* Fe2+ => Fe3+. Oxygen + 4 Fe2+ + 4 H+ <=> 4 Fe3+ + 2 H2O (R00078, EC 1.16.3.1). Catalysed by bacterioferritin: bfr (JVX98_23475).
* Heme => Heme O. Heme + H2O + trans,trans-Farnesyl diphosphate <=> Heme O + Diphosphate (R07411, EC 2.5.1.141). Catalysed by heme o synthase: JVX98_17755.
* Heme O => Heme A. Heme O + H2O + 2 Acceptor <=> Heme A + 2 Reduced acceptor (R07412, EC 1.17.99.9). Catalysed by heme a synthase: JVX98_15735.
* Heme => Biliverdin-IX-delta + Fe2+. Heme + 3 Reduced acceptor + 3 Oxygen <=> Biliverdin-IX-delta + CO + Fe2+ + 3 Acceptor + 3 H2O (R11816, EC 1.14.99.58). Catalysed by heme oxygenase (biliverdin-IX-beta and delta-forming): JVX98_27540.
* Heme => Biliverdin-IX-beta + Fe2+. Heme + 3 Reduced acceptor + 3 Oxygen <=> Biliverdin-IX-beta + CO + Fe2+ + 3 Acceptor + 3 H2O (R11817, EC 1.14.99.58). Catalysed by heme oxygenase (biliverdin-IX-beta and delta-forming): JVX98_27540.
* Cob(I)alamin => Cobamide coenzyme. ATP + Cob(I)alamin <=> Triphosphate + Cobamide coenzyme (R01492, EC 2.5.1.17). Catalysed by cob(I)alamin adenosyltransferase: JVX98_26005; cob(I)alamin adenosyltransferase: cobO.
* Cobinamide => Adenosyl cobinamide. ATP + Cobinamide <=> Triphosphate + Adenosyl cobinamide (R07268, EC 2.5.1.17). Catalysed by cob(I)alamin adenosyltransferase: JVX98_26005; cob(I)alamin adenosyltransferase: cobO.

Modules complete in this genome
* Cobalamin biosynthesis, aerobic, uroporphyrinogen III => precorrin 2 => cobyrinate a,c-diamide (M00925)
